Thymidylate biosynthesis in Dissulfurispira thermophila T55J

Genome GCF_014701235.1 (Other_Bacteria); 3 of 7 orthologous groups present.

- Dcd, dCTP deaminase (COG0717; EC 3.5.4.13): JTV28_RS08130 (WP_203471861.1, 182 aa)
- ThyX, Thymidylate synthase, FAD-dependent (COG1351; EC 2.1.1.148): JTV28_RS03700 (WP_203473266.1, 243 aa)
- Tmk, Thymidylate kinase (COG0125; EC 2.7.4.9): JTV28_RS03005 (WP_203473144.1, 221 aa)
Not found in this genome: NrdD (COG1328), Dut (COG0756), Dut2 (COG4508), ThyA (COG0207)
